Organism: Faecalitalea cylindroides. Proteins placed by automatic annotation (unreviewed entries).

Sub-pathway: L-leucine from 3-methyl-2-oxobutanoate
Step 1 of 4: 2-isopropylmalate synthase (EC 2.3.3.13). Genes: leuA (B5F14_09430, A0A1Y4LJB6)
  3-methyl-2-oxobutanoate + acetyl-CoA + H2O = (2S)-2-isopropylmalate + CoA + H(+) [RHEA:21524]
Step 2 of 4: 3-isopropylmalate dehydratase (EC 4.2.1.33). Genes: leuC (B5F14_09435, A0A1Y4LJ99), leuD (B5F14_09440, A0A1Y4LJG1)
  (2R,3S)-3-isopropylmalate = (2S)-2-isopropylmalate [RHEA:32287]
Step 3 of 4: 3-isopropylmalate dehydrogenase (EC 1.1.1.85). Genes: leuB (B5F14_09445, A0A1Y4LJA3)
  (2R,3S)-3-isopropylmalate + NAD(+) = 4-methyl-2-oxopentanoate + CO2 + NADH [RHEA:32271]
Step 4 of 4: branched-chain-amino-acid transaminase (EC 2.6.1.42). Genes: B5F14_07230 (A0A1Y4LSK1)
  L-valine + 2-oxoglutarate = 3-methyl-2-oxobutanoate + L-glutamate [RHEA:24813]
  L-isoleucine + 2-oxoglutarate = (S)-3-methyl-2-oxopentanoate + L-glutamate [RHEA:24801]
  L-leucine + 2-oxoglutarate = 4-methyl-2-oxopentanoate + L-glutamate [RHEA:18321]

Pathway: L-leucine biosynthesis (amino-acid biosynthesis) in Faecalitalea cylindroides.
